# Protein biosynthesis > translation initiation > Pre-Initiation Complex (PIC) module

Organism: Capsicum annuum
Source: MapMan bin assignment (PLAZA 5.0)

Protein biosynthesis > translation initiation > Pre-Initiation Complex (PIC) module > eIF1 PIC assembly factor activity (13):
CAN.G105.11, CAN.G1102.1, CAN.G1110.7, CAN.G1614.2, CAN.G1781.1, CAN.G248.39, CAN.G310.8, CAN.G337.134, CAN.G337.93, CAN.G404.7, CAN.G542.2, CAN.G78.152, CAN.G853.26

Protein biosynthesis > translation initiation > Pre-Initiation Complex (PIC) module > eIF2 Met-tRNA binding factor activity (22):
- CAN.G567.63
- CAN.G874.73
- CAN.G476.4
- CAN.G388.37
- CAN.G484.44
- CAN.G11.32
- CAN.G261.2
- CAN.G220.25
- CAN.G220.28
- CAN.G280.6
- CAN.G1073.7
- CAN.G625.69
- CAN.G134.208
- CAN.G131.15
- CAN.G220.29
- CAN.G497.6
- CAN.G11.30
- CAN.G220.26
- CAN.G220.44
- CAN.G336.5
- CAN.G694.22
- CAN.G6210.1

Protein biosynthesis > translation initiation > Pre-Initiation Complex (PIC) module > eIF3 mRNA-to-PIC binding complex (15):
- CAN.G1181.25
- CAN.G1214.2
- CAN.G1379.27
- CAN.G1480.4
- CAN.G1656.4
- CAN.G21.33
- CAN.G255.4
- CAN.G320.7
- CAN.G394.57
- CAN.G413.27
- CAN.G497.93
- CAN.G529.1
- CAN.G54.13
- CAN.G710.44
- CAN.G97.14

Identifier: 17.4.1
Parent bin: Protein biosynthesis > translation initiation
Child terms with annotated genes: Protein biosynthesis > translation initiation > Pre-Initiation Complex (PIC) module > eIF1 PIC assembly factor activity (13); Protein biosynthesis > translation initiation > Pre-Initiation Complex (PIC) module > eIF2 Met-tRNA binding factor activity (22); Protein biosynthesis > translation initiation > Pre-Initiation Complex (PIC) module > eIF3 mRNA-to-PIC binding complex (15)
